138851.4 (emmamglass/ProbioticsAndWomensHealth): Tryptophan metabolism
Organism: Treponema parvum
6 reactions and 6 genes.
The model file names no subsystems; reactions are grouped by the subsystem or pathway that their identifiers have in BiGG, VMH, KEGG or MetaCyc, so a group may be only a fragment of its pathway.
The model names genes by KEGG entries, such as lacy:A4V08_08595. These are probably homologs, not this organism's own genes.

1. Arylformamidase (rxn34212_c), EC 3.5.1.9
   N-Formylkynurenine + H2O <=> L-Kynurenine + Formate + H+  (cytosol)
   Genes: lacy:A4V08_08595

2. Aryl-formylamine amidohydrolase (rxn03362_c), EC 3.5.1.9
   5-Hydroxy-N-formylkynurenine + H2O <=> 5-Hydroxykynurenine + Formate + H+  (cytosol)
   Genes: lacy:A4V08_08595

3. N-Formylanthranilate amidohydrolase (rxn00729_c), EC 3.5.1.9
   Formylanthranilate + H2O <=> Anthranilate + Formate + H+  (cytosol)
   Genes: lacy:A4V08_08595

4. 2-Amino-3-carboxymuconate semialdehyde carboxy-lyase (rxn03003_c), EC 4.1.1.45
   2-Amino-3-carboxymuconate semialdehyde + H+ => 2-Aminomuconate semialdehyde + CO2  (cytosol)
   Genes: hlm:DV707_09370

5. Indole Acetamide Hydrolase (rxn38702_c), EC 3.5.1.4
   Indole-3-acetamide + H2O => Indoleacetate + NH3  (cytosol)
   Genes: vei:Veis_0353 or fbt:D770_25305 or lagg:B0E33_10030

6. 2-Aminomuconate Aminohydrolase (rxn02743_c), EC 3.5.99.5
   o-Aminomuconate + H2O => 4-Oxalocrotonate + NH3  (cytosol)
   Genes: sufl:FIL70_14010